Organism: Haloechinothrix aidingensis. Proteins placed by automatic annotation (unreviewed entries).

Sub-pathway: betaine aldehyde from choline (cytochrome c reductase route)
Step 1 of 1: choline dehydrogenase (EC 1.1.99.1). Genes: betA (H0B56_11055, A0A838A999)
  choline + A = betaine aldehyde + AH2 [RHEA:17433]

Pathway: betaine biosynthesis via choline pathway (amine and polyamine biosynthesis) in Haloechinothrix aidingensis.
